Organism: Vibrio nigripulchritudo. Proteins placed by automatic annotation (unreviewed entries).

Sub-pathway: protein N(6)-(lipoyl)lysine from octanoyl-[acyl-carrier-protein]
Step 1 of 2: lipoyl(octanoyl) transferase (EC 2.3.1.181). Genes: lipB (VIBNI_A2719, U4K858)
  octanoyl-[ACP] + L-lysyl-[protein] = N(6)-octanoyl-L-lysyl-[protein] + holo-[ACP] + H(+) [RHEA:17665]
Step 2 of 2: lipoyl synthase (EC 2.8.1.8). Genes: lipA (VIBNI_A2720, U4KE09)
  [[Fe-S] cluster scaffold protein carrying a second [4Fe-4S](2+) cluster] + N(6)-octanoyl-L-lysyl-[protein] + 2 oxidized [2Fe-2S]-[ferredoxin] + 2 S-adenosyl-L-methionine + 4 H(+) = [[Fe-S] cluster scaffold protein] + N(6)-[(R)-dihydrolipoyl]-L-lysyl-[protein] + 4 Fe(3+) + 2 hydrogen sulfide + 2 5'-deoxyadenosine + 2 L-methionine + 2 reduced [2Fe-2S]-[ferredoxin] [RHEA:16585]

Pathway: protein lipoylation via endogenous pathway (protein modification) in Vibrio nigripulchritudo.
